Organism: Solanum lycopersicum
Source: MapMan bin assignment (PLAZA 5.0)

MRE11-RAD50-NBS1 (MRN) complex (2):
- LOC101256382 (DNA repair protein RAD50)
- Solyc02g081520.3

Regulatory protein for RAD50 nuclear import (1):
Solyc05g013360.3

SsDNA endonuclease (1):
Solyc01g086930.4

MapMan bin: Cell cycle organisation > mitosis and meiosis > meiotic recombination > meiotic double strand break processing
Identifier: 13.3.5.3
Parent bin: Cell cycle organisation > mitosis and meiosis > meiotic recombination
Child terms with annotated genes: Cell cycle organisation > mitosis and meiosis > meiotic recombination > meiotic double strand break processing > MRE11-RAD50-NBS1 (MRN) complex (2); Cell cycle organisation > mitosis and meiosis > meiotic recombination > meiotic double strand break processing > regulatory protein for RAD50 nuclear import (PHS1) (1); Cell cycle organisation > mitosis and meiosis > meiotic recombination > meiotic double strand break processing > ssDNA endonuclease (COM1/SAE2) (1)
